Pathway: Metabolism of xenobiotics by cytochrome P450 - Corvus cornix (hooded crow)
KEGG pathway ccw00980
Organism: Corvus cornix (hooded crow) (Eukaryotes > Animals > Birds > Passeriformes)
Projected from a reference pathway through KEGG orthologs, so not all of it need apply to this organism.
Class: Metabolism > Xenobiotics biodegradation and metabolism

[Reactions]
* (1R,2S)-Naphthalene 1,2-oxide => (1R)-Hydroxy-(2R)-glutathionyl-1,2-dihydronaphthalene. (1R,2S)-Naphthalene 1,2-oxide + Glutathione <=> (1R)-Hydroxy-(2R)-glutathionyl-1,2-dihydronaphthalene (R07002, EC 2.5.1.18). Catalysed by glutathione S-transferase: 104692563, 104688586, MGST1 (104692268), 104693575, 104693586, 104688765, GSTO1 (104697877), 104693583, 104693569, MGST3 (104695469), 104692439; prostaglandin-H2 D-isomerase / glutathione transferase: HPGDS (104697200); glutathione S-transferase kappa 1: GSTK1 (104687150).
* (1R,2S)-Naphthalene 1,2-oxide => 1,2-Dihydronaphthalene-1,2-diol. (1R,2S)-Naphthalene 1,2-oxide + H2O <=> 1,2-Dihydronaphthalene-1,2-diol (R07013, EC 3.3.2.9). Catalysed by microsomal epoxide hydrolase: EPHX1 (104685565), 104684354.
* (1S,2R)-Naphthalene 1,2-oxide => (1R)-Glutathionyl-(2R)-hydroxy-1,2-dihydronaphthalene. (1S,2R)-Naphthalene 1,2-oxide + Glutathione <=> (1R)-Glutathionyl-(2R)-hydroxy-1,2-dihydronaphthalene (R07003, EC 2.5.1.18). Catalysed by glutathione S-transferase: 104692563, 104688586, MGST1, 104693575, 104693586, 104688765, GSTO1, 104693583, 104693569, MGST3, 104692439; prostaglandin-H2 D-isomerase / glutathione transferase: HPGDS; glutathione S-transferase kappa 1: GSTK1.
* (1S,2R)-Naphthalene 1,2-oxide => (1S)-Hydroxy-(2S)-glutathionyl-1,2-dihydronaphthalene. (1S,2R)-Naphthalene 1,2-oxide + Glutathione <=> (1S)-Hydroxy-(2S)-glutathionyl-1,2-dihydronaphthalene (R07004, EC 2.5.1.18). Catalysed by glutathione S-transferase: 104692563, 104688586, MGST1, 104693575, 104693586, 104688765, GSTO1, 104693583, 104693569, MGST3, 104692439; prostaglandin-H2 D-isomerase / glutathione transferase: HPGDS; glutathione S-transferase kappa 1: GSTK1.
* (1S,2R)-Naphthalene 1,2-oxide => 1,2-Dihydronaphthalene-1,2-diol. (1S,2R)-Naphthalene 1,2-oxide + H2O <=> 1,2-Dihydronaphthalene-1,2-diol (R07014, EC 3.3.2.9). Catalysed by microsomal epoxide hydrolase: EPHX1, 104684354.
* 1-Nitronaphthalene-7,8-oxide => 1-Nitro-7-hydroxy-8-glutathionyl-7,8-dihydronaphthalene. 1-Nitronaphthalene-7,8-oxide + Glutathione <=> 1-Nitro-7-hydroxy-8-glutathionyl-7,8-dihydronaphthalene (R07023, EC 2.5.1.18). Catalysed by glutathione S-transferase: 104692563, 104688586, MGST1, 104693575, 104693586, 104688765, GSTO1, 104693583, 104693569, MGST3, 104692439; prostaglandin-H2 D-isomerase / glutathione transferase: HPGDS; glutathione S-transferase kappa 1: GSTK1.
* 1-Nitronaphthalene-7,8-oxide => 1-Nitro-7-glutathionyl-8-hydroxy-7,8-dihydronaphthalene. 1-Nitronaphthalene-7,8-oxide + Glutathione <=> 1-Nitro-7-glutathionyl-8-hydroxy-7,8-dihydronaphthalene (R07024, EC 2.5.1.18). Catalysed by glutathione S-transferase: 104692563, 104688586, MGST1, 104693575, 104693586, 104688765, GSTO1, 104693583, 104693569, MGST3, 104692439; prostaglandin-H2 D-isomerase / glutathione transferase: HPGDS; glutathione S-transferase kappa 1: GSTK1.
* 1-Nitronaphthalene-5,6-oxide => 1-Nitro-5-hydroxy-6-glutathionyl-5,6-dihydronaphthalene. 1-Nitronaphthalene-5,6-oxide + Glutathione <=> 1-Nitro-5-hydroxy-6-glutathionyl-5,6-dihydronaphthalene (R07025, EC 2.5.1.18). Catalysed by glutathione S-transferase: 104692563, 104688586, MGST1, 104693575, 104693586, 104688765, GSTO1, 104693583, 104693569, MGST3, 104692439; prostaglandin-H2 D-isomerase / glutathione transferase: HPGDS; glutathione S-transferase kappa 1: GSTK1.
* 1-Nitronaphthalene-5,6-oxide => 1-Nitro-5-glutathionyl-6-hydroxy-5,6-dihydronaphthalene. 1-Nitronaphthalene-5,6-oxide + Glutathione <=> 1-Nitro-5-glutathionyl-6-hydroxy-5,6-dihydronaphthalene (R07026, EC 2.5.1.18). Catalysed by glutathione S-transferase: 104692563, 104688586, MGST1, 104693575, 104693586, 104688765, GSTO1, 104693583, 104693569, MGST3, 104692439; prostaglandin-H2 D-isomerase / glutathione transferase: HPGDS; glutathione S-transferase kappa 1: GSTK1.
* 1-Nitronaphthalene-5,6-oxide => 1-Nitro-5,6-dihydroxy-dihydronaphthalene. 1-Nitronaphthalene-5,6-oxide + H2O <=> 1-Nitro-5,6-dihydroxy-dihydronaphthalene (R07027, EC 3.3.2.9). Catalysed by microsomal epoxide hydrolase: EPHX1, 104684354.
* Bromobenzene-3,4-oxide => 3,4-Dihydro-3-hydroxy-4-S-glutathionyl bromobenzene. Bromobenzene-3,4-oxide + Glutathione <=> 3,4-Dihydro-3-hydroxy-4-S-glutathionyl bromobenzene (R07069, EC 2.5.1.18). Catalysed by glutathione S-transferase: 104692563, 104688586, MGST1, 104693575, 104693586, 104688765, GSTO1, 104693583, 104693569, MGST3, 104692439; prostaglandin-H2 D-isomerase / glutathione transferase: HPGDS; glutathione S-transferase kappa 1: GSTK1.
* Bromobenzene-3,4-oxide => Bromobenzene-3,4-dihydrodiol. Bromobenzene-3,4-oxide + H2O <=> Bromobenzene-3,4-dihydrodiol (R07071, EC 3.3.2.9). Catalysed by microsomal epoxide hydrolase: EPHX1, 104684354.
* Bromobenzene-2,3-oxide => 2,3-Dihydro-2-S-glutathionyl-3-hydroxy bromobenzene. Bromobenzene-2,3-oxide + Glutathione <=> 2,3-Dihydro-2-S-glutathionyl-3-hydroxy bromobenzene (R07070, EC 2.5.1.18). Catalysed by glutathione S-transferase: 104692563, 104688586, MGST1, 104693575, 104693586, 104688765, GSTO1, 104693583, 104693569, MGST3, 104692439; prostaglandin-H2 D-isomerase / glutathione transferase: HPGDS; glutathione S-transferase kappa 1: GSTK1.
* Bromobenzene-2,3-oxide => Bromobenzene-2,3-dihydrodiol. Bromobenzene-2,3-oxide + H2O <=> Bromobenzene-2,3-dihydrodiol (R07072, EC 3.3.2.9). Catalysed by microsomal epoxide hydrolase: EPHX1, 104684354.
* Benzo[a]pyrene => Benzo[a]pyrene-4,5-oxide + Benzo[a]pyrene-9,10-oxide + Benzo[a]pyrene-7,8-oxide. Benzo[a]pyrene + NADPH + Oxygen + H+ <=> Benzo[a]pyrene-9,10-oxide + NADP+ + H2O (R07079, EC 1.14.14.1). Catalysed by cytochrome P450 family 1 subfamily B1: CYP1B1 (104684373).
* Benzo[a]pyrene-7,8-oxide => Benzo[a]pyrene-7,8-dihydrodiol. Benzo[a]pyrene-7,8-oxide + H2O <=> Benzo[a]pyrene-7,8-dihydrodiol (R07082, EC 3.3.2.9). Catalysed by microsomal epoxide hydrolase: EPHX1, 104684354.
* Benzo[a]pyrene-7,8-dihydrodiol => 7,8-Dihydro-7-hydroxy-8-S-glutathionyl-benzo[a]pyrene. Benzo[a]pyrene-7,8-dihydrodiol + Glutathione <=> 7,8-Dihydro-7-hydroxy-8-S-glutathionyl-benzo[a]pyrene + H2O (R07084, EC 2.5.1.18). Catalysed by glutathione S-transferase: 104692563, 104688586, MGST1, 104693575, 104693586, 104688765, GSTO1, 104693583, 104693569, MGST3, 104692439; prostaglandin-H2 D-isomerase / glutathione transferase: HPGDS; glutathione S-transferase kappa 1: GSTK1.
* Benzo[a]pyrene-7,8-dihydrodiol => Benzo[a]pyrene-7,8-dihydrodiol-9,10-oxide. Benzo[a]pyrene-7,8-dihydrodiol + NADPH + Oxygen + H+ <=> Benzo[a]pyrene-7,8-dihydrodiol-9,10-oxide + NADP+ + H2O (R07085, EC 1.14.14.1). Catalysed by cytochrome P450 family 1 subfamily B1: CYP1B1.
* 9-Hydroxybenzo[a]pyrene => 9-Hydroxybenzo[a]pyrene-4,5-oxide. 9-Hydroxybenzo[a]pyrene + NADPH + Oxygen + H+ <=> 9-Hydroxybenzo[a]pyrene-4,5-oxide + NADP+ + H2O (R07087, EC 1.14.14.1). Catalysed by cytochrome P450 family 1 subfamily B1: CYP1B1.
* Benzo[a]pyrene-4,5-oxide => 4,5-Dihydro-4-hydroxy-5-S-glutathionyl-benzo[a]pyrene. Benzo[a]pyrene-4,5-oxide + Glutathione <=> 4,5-Dihydro-4-hydroxy-5-S-glutathionyl-benzo[a]pyrene (R07083, EC 2.5.1.18). Catalysed by glutathione S-transferase: 104692563, 104688586, MGST1, 104693575, 104693586, 104688765, GSTO1, 104693583, 104693569, MGST3, 104692439; prostaglandin-H2 D-isomerase / glutathione transferase: HPGDS; glutathione S-transferase kappa 1: GSTK1.
* Benzo[a]pyrene => Benzo[a]pyrene-4,5-oxide + Benzo[a]pyrene-9,10-oxide + Benzo[a]pyrene-7,8-oxide. Benzo[a]pyrene + NADPH + Oxygen + H+ <=> Benzo[a]pyrene-7,8-oxide + NADP+ + H2O (R07080, EC 1.14.14.1). Catalysed by cytochrome P450 family 1 subfamily B1: CYP1B1.
* Benzo[a]pyrene => Benzo[a]pyrene-4,5-oxide + Benzo[a]pyrene-9,10-oxide + Benzo[a]pyrene-7,8-oxide. Benzo[a]pyrene + NADPH + Oxygen + H+ <=> Benzo[a]pyrene-4,5-oxide + NADP+ + H2O (R07081, EC 1.14.14.1). Catalysed by cytochrome P450 family 1 subfamily B1: CYP1B1.
* 2,2-Dichloroacetaldehyde => S-(2,2-Dichloro-1-hydroxy)ethyl glutathione. 2,2-Dichloroacetaldehyde + Glutathione <=> S-(2,2-Dichloro-1-hydroxy)ethyl glutathione (R07091, EC 2.5.1.18). Catalysed by glutathione S-transferase: 104692563, 104688586, MGST1, 104693575, 104693586, 104688765, GSTO1, 104693583, 104693569, MGST3, 104692439; prostaglandin-H2 D-isomerase / glutathione transferase: HPGDS; glutathione S-transferase kappa 1: GSTK1.
* 1,1-Dichloroethylene epoxide => 2-(S-Glutathionyl)acetyl chloride. 1,1-Dichloroethylene epoxide + Glutathione <=> 2-(S-Glutathionyl)acetyl chloride + Hydrochloric acid (R07092, EC 2.5.1.18). Catalysed by glutathione S-transferase: 104692563, 104688586, MGST1, 104693575, 104693586, 104688765, GSTO1, 104693583, 104693569, MGST3, 104692439; prostaglandin-H2 D-isomerase / glutathione transferase: HPGDS; glutathione S-transferase kappa 1: GSTK1.
* 2-(S-Glutathionyl)acetyl chloride => 2-(S-Glutathionyl)acetyl glutathione. 2-(S-Glutathionyl)acetyl chloride + Glutathione <=> 2-(S-Glutathionyl)acetyl glutathione + Hydrochloric acid (R07094, EC 2.5.1.18). Catalysed by glutathione S-transferase: 104692563, 104688586, MGST1, 104693575, 104693586, 104688765, GSTO1, 104693583, 104693569, MGST3, 104692439; prostaglandin-H2 D-isomerase / glutathione transferase: HPGDS; glutathione S-transferase kappa 1: GSTK1.
* Chloroacetyl chloride => S-(2-Chloroacetyl)glutathione. Chloroacetyl chloride + Glutathione <=> S-(2-Chloroacetyl)glutathione + Hydrochloric acid (R07093, EC 2.5.1.18). Catalysed by glutathione S-transferase: 104692563, 104688586, MGST1, 104693575, 104693586, 104688765, GSTO1, 104693583, 104693569, MGST3, 104692439; prostaglandin-H2 D-isomerase / glutathione transferase: HPGDS; glutathione S-transferase kappa 1: GSTK1.
* Chloral hydrate => Trichloroacetate. Chloral hydrate + NAD+ <=> Trichloroacetate + NADH + H+ (R07104, EC 1.2.1.5). Catalysed by aldehyde dehydrogenase (NAD(P)+): 104692991, 120409613.
* Chloral hydrate => Trichloroethanol. Chloral hydrate + NADH + H+ <=> Trichloroethanol + NAD+ + H2O (R07105, EC 1.1.1.1). Catalysed by S-(hydroxymethyl)glutathione dehydrogenase / alcohol dehydrogenase: 104697283; alcohol dehydrogenase 1/7: 104697080, 104697081.
* Trichloroethanol <=> Trichloroethanol glucuronide. Trichloroethanol + UDP-glucuronate <=> Trichloroethanol glucuronide + UDP (R07106, EC 2.4.1.17). Catalysed by glucuronosyltransferase: 104694569, 104697142, 104694597.
* Trichloroethene => S-(1,2-Dichlorovinyl)glutathione. Trichloroethene + Glutathione <=> S-(1,2-Dichlorovinyl)glutathione + Hydrochloric acid (R07100, EC 2.5.1.18). Catalysed by glutathione S-transferase: 104692563, 104688586, MGST1, 104693575, 104693586, 104688765, GSTO1, 104693583, 104693569, MGST3, 104692439; prostaglandin-H2 D-isomerase / glutathione transferase: HPGDS; glutathione S-transferase kappa 1: GSTK1.
* 2-Bromoacetaldehyde => S-(Formylmethyl)glutathione. 2-Bromoacetaldehyde + Glutathione <=> S-(Formylmethyl)glutathione + Hydrobromic acid (R07116, EC 2.5.1.18). Catalysed by glutathione S-transferase: 104692563, 104688586, MGST1, 104693575, 104693586, 104688765, GSTO1, 104693583, 104693569, MGST3, 104692439; prostaglandin-H2 D-isomerase / glutathione transferase: HPGDS; glutathione S-transferase kappa 1: GSTK1.
* 1,2-Dibromoethane => Glutathione episulfonium ion. 1,2-Dibromoethane + Glutathione + H+ <=> Glutathione episulfonium ion + 2 Hydrobromic acid (R07113, EC 2.5.1.18). Catalysed by glutathione S-transferase: 104692563, 104688586, MGST1, 104693575, 104693586, 104688765, GSTO1, 104693583, 104693569, MGST3, 104692439; prostaglandin-H2 D-isomerase / glutathione transferase: HPGDS; glutathione S-transferase kappa 1: GSTK1.
* Aflatoxin B1-exo-8,9-epoxide => Aflatoxin B1exo-8,9-epoxide-GSH. Aflatoxin B1-exo-8,9-epoxide + Glutathione <=> Aflatoxin B1exo-8,9-epoxide-GSH (R09409, EC 2.5.1.18). Catalysed by glutathione S-transferase: 104692563, 104688586, MGST1, 104693575, 104693586, 104688765, GSTO1, 104693583, 104693569, MGST3, 104692439; prostaglandin-H2 D-isomerase / glutathione transferase: HPGDS; glutathione S-transferase kappa 1: GSTK1.
* Aflatoxin B1-exo-8,9-epoxide => Aflatoxin B1 diol. Aflatoxin B1-exo-8,9-epoxide + H2O <=> Aflatoxin B1 diol (R09410, EC 3.3.2.9). Catalysed by microsomal epoxide hydrolase: EPHX1, 104684354.
* Aflatoxin B1 dialdehyde <=> 1,2,3,4-Tetrahydro-alpha,7-dihydroxy-beta-(hydroxymethyl)-9-methoxy-3,4-dioxocyclopenta[c][1]benzopyran-6-propanal (R09412). Catalysed by aflatoxin B1 aldehyde reductase: AKR7A2 (104697586).
* 1,2,3,4-Tetrahydro-alpha,7-dihydroxy-beta-(hydroxymethyl)-9-methoxy-3,4-dioxocyclopenta[c][1]benzopyran-6-propanal <=> 6-[2,3-Dihydroxy-1-(hydroxymethyl)propyl]-1,2-dihydro-7-hydroxy-9-methoxy-cyclopenta[c][1]benzopyran-3,4-dione (R09414). Catalysed by aflatoxin B1 aldehyde reductase: AKR7A2.
* Aflatoxin B1 dialdehyde <=> alpha-(1,2-Dihydroxyethyl)-1,2,3,4-tetrahydro-7-hydroxy-9-methoxy-3,4-dioxocyclopenta[c][1]benzopyran-6-acetaldehyde (R09413). Catalysed by aflatoxin B1 aldehyde reductase: AKR7A2.
* alpha-(1,2-Dihydroxyethyl)-1,2,3,4-tetrahydro-7-hydroxy-9-methoxy-3,4-dioxocyclopenta[c][1]benzopyran-6-acetaldehyde <=> 6-[2,3-Dihydroxy-1-(hydroxymethyl)propyl]-1,2-dihydro-7-hydroxy-9-methoxy-cyclopenta[c][1]benzopyran-3,4-dione (R09415). Catalysed by aflatoxin B1 aldehyde reductase: AKR7A2.
* 7,12-Dimethylbenz[a]anthracene => 1a,11b-Dihydro-4,9-dimethylbenz[a]anthra[3,4-b]oxirene. 7,12-Dimethylbenz[a]anthracene + Oxygen + NADPH + H+ <=> 1a,11b-Dihydro-4,9-dimethylbenz[a]anthra[3,4-b]oxirene + H2O + NADP+ (R09416, EC 1.14.14.1). Catalysed by cytochrome P450 family 1 subfamily B1: CYP1B1.
* 1a,11b-Dihydro-4,9-dimethylbenz[a]anthra[3,4-b]oxirene => trans-3,4-Dihydro-3,4-dihydroxy-7,12-dimethylbenz[a]anthracene. 1a,11b-Dihydro-4,9-dimethylbenz[a]anthra[3,4-b]oxirene + H2O <=> trans-3,4-Dihydro-3,4-dihydroxy-7,12-dimethylbenz[a]anthracene (R09417, EC 3.3.2.9). Catalysed by microsomal epoxide hydrolase: EPHX1, 104684354.
* trans-3,4-Dihydro-3,4-dihydroxy-7,12-dimethylbenz[a]anthracene => (1aalpha,2beta,3alpha,11calpha)-1a,2,3,11c-Tetrahydro-6,11-dimethylbenzo[6,7]phenanthro[3,4-b]oxirene-2,3-diol. trans-3,4-Dihydro-3,4-dihydroxy-7,12-dimethylbenz[a]anthracene + Oxygen + NADPH + H+ <=> (1aalpha,2beta,3alpha,11calpha)-1a,2,3,11c-Tetrahydro-6,11-dimethylbenzo[6,7]phenanthro[3,4-b]oxirene-2,3-diol + H2O + NADP+ (R09418, EC 1.14.14.1). Catalysed by cytochrome P450 family 1 subfamily B1: CYP1B1.
* 4-(N-Nitrosomethylamino)-1-(3-pyridyl)-1-butanone => 4-(Methylnitrosamino)-1-(3-pyridyl)-1-butanol. 4-(N-Nitrosomethylamino)-1-(3-pyridyl)-1-butanone + NADPH + H+ <=> 4-(Methylnitrosamino)-1-(3-pyridyl)-1-butanol + NADP+ (R09420, EC 1.1.1.146, 1.1.1.184). Catalysed by carbonyl reductase 1: 104696752; corticosteroid 11-beta-dehydrogenase isozyme 1: HSD11B1 (104692327), 104692500, HSD11B1L (104696996).
* Links 4-(Methylnitrosamino)-1-(3-pyridyl)-1-butanol and 4-(Methylnitrosamino)-1-(3-pyridyl)-1-butanol glucuronide. 4-(Methylnitrosamino)-1-(3-pyridyl)-1-butanol + UDP-glucuronate <=> 4-(Methylnitrosamino)-1-(3-pyridyl)-1-butanol glucuronide + UDP (R09426, EC 2.4.1.17). Catalysed by glucuronosyltransferase: 104694569, 104697142, 104694597.
* Links 4-(Methylnitrosamino)-1-(3-pyridyl)-1-butanol and NNAL-N-glucuronide. 4-(Methylnitrosamino)-1-(3-pyridyl)-1-butanol + UDP-glucuronate <=> NNAL-N-glucuronide + UDP (R09427, EC 2.4.1.17). Catalysed by glucuronosyltransferase: 104694569, 104697142, 104694597.
* 7,12-Dimethylbenz[a]anthracene => 7,12-Dimethylbenz[a]anthracene 5,6-oxide. 7,12-Dimethylbenz[a]anthracene + Oxygen + NADPH + H+ <=> 7,12-Dimethylbenz[a]anthracene 5,6-oxide + H2O + NADP+ (R09442, EC 1.14.14.1). Catalysed by cytochrome P450 family 1 subfamily B1: CYP1B1.
* 7,12-Dimethylbenz[a]anthracene 5,6-oxide => trans-5,6-Dihydro-5,6-dihydroxy-7,12-dimethylbenz[a]anthracene. 7,12-Dimethylbenz[a]anthracene 5,6-oxide + H2O <=> trans-5,6-Dihydro-5,6-dihydroxy-7,12-dimethylbenz[a]anthracene (R09443, EC 3.3.2.9). Catalysed by microsomal epoxide hydrolase: EPHX1, 104684354.
